MapMan bin: Photosynthesis > photophosphorylation > linear electron flow > ferredoxin electron carrier activities
Species: Allium sativum
Database: MapMan bin assignment (PLAZA 5.0)
Identifier: 1.1.5.1
Parent bin: Photosynthesis > photophosphorylation > linear electron flow
Child terms with annotated genes: Photosynthesis > photophosphorylation > linear electron flow > ferredoxin electron carrier activities > NADP-reduction-targeted ferredoxin (Fd) (6); Photosynthesis > photophosphorylation > linear electron flow > ferredoxin electron carrier activities > non-NADP-reduction-targeted ferredoxin (FdC) (1)

Photosynthesis > photophosphorylation > linear electron flow > ferredoxin electron carrier activities > NADP-reduction-targeted ferredoxin (Fd) (6):
- Asa1G01605
- Asa1G02726
- Asa1G02728
- Asa2G01595
- Asa4G03049
- Asa5G05432

Photosynthesis > photophosphorylation > linear electron flow > ferredoxin electron carrier activities > non-NADP-reduction-targeted ferredoxin (FdC) (1):
Asa4G04648
